starch biosynthesis in Scytosiphon promiscuus
Subsystem of fwgem Scytosiphon promiscuus MALE, a genome-scale metabolic model of Scytosiphon promiscuus. It holds 3 reactions and 9 genes.

- α-D-glucose 6-phosphate <-> β-D-fructofuranose 6-phosphate in the cytosol. beta-D-Glucose 6-phosphate ketol-isomerase, encoded by (S_promiscuus_M_contig46_13898_1) or (S_promiscuus_M_contig12_1845_1) or (S_promiscuus_M_contig18_4293_1) or (S_promiscuus_M_contig46_13898_1 and S_promiscuus_M_contig12_1845_1).
- α-D-glucopyranose 1-phosphate <-> D-glucopyranose 6-phosphate in the cytosol. alpha-D-Glucose 1-phosphate 1,6-phosphomutase, encoded by (S_promiscuus_M_contig2_5103_1) or (S_promiscuus_M_contig21_6187_1) or (S_promiscuus_M_contig23_6792_1) or (S_promiscuus_M_contig9_19002_1) or (S_promiscuus_M_contig74_17720_1).
- ADP-α-D-glucose + a (1→4)-α-D-glucan <-> ADP + a (1→4)-α-D-glucan in the cytosol. ADP-glucose:1,4-alpha-D-glucan 4-alpha-D-glucosyltransferase, encoded by S_promiscuus_M_contig38_11756_1.

Genes: S_promiscuus_M_contig38_11756_1, S_promiscuus_M_contig46_13898_1, S_promiscuus_M_contig12_1845_1, S_promiscuus_M_contig18_4293_1, S_promiscuus_M_contig2_5103_1, S_promiscuus_M_contig21_6187_1, S_promiscuus_M_contig23_6792_1, S_promiscuus_M_contig9_19002_1, S_promiscuus_M_contig74_17720_1